A KEGG organism pathway
Organism: Panthera pardus (leopard) (Eukaryotes > Animals > Mammals > Carnivora)
The steps and any description are KEGG's general ones. This genome's genes are matched to them by orthology.

## Interactions and regulation (reference wiring, genes placed by orthology)
TNF activates TNFRSF1A.
TNFRSF1A activates TRADD.
TNFRSF1A dissociates from BAG4.
TRAF2/TRAF5 activates MAP3K7, MAP3K14 and BIRC2/109257521 [BIRC2_3].
BIRC2/109257521 [BIRC2_3] ubiquitinates RIPK1.
RIPK1 activates IKBKG/109261721 [IKBKG].
MAP3K7 phosphorylates MAP2K4/MAP2K7, MAP2K3/MAP2K6 and IKBKB.
MAP2K3/MAP2K6 phosphorylates MAPK11 group (MAPK11, MAPK12, MAPK14, MAPK13).
MAPK11 group activates CEBPB/109272283 [CEBPB].
MAPK11 group acts indirectly on RPS6KA5/RPS6KA4.
RPS6KA5/RPS6KA4 activates CREB1 group (CREB1, CREB3L1, CREB3L3, CREB3L4, CREB3L2, CREB3, ATF2, ATF4, CREB5, ATF6B).
MAP2K4/MAP2K7 phosphorylates MAPK8/MAPK10/MAPK9.
MAPK8/MAPK10/MAPK9 acts indirectly on JUN/FOS.
MAPK8/MAPK10/MAPK9 activates ITCH by phosphorylation.
ITCH inhibits CFLAR.
CFLAR inhibits CASP8/CASP10.
CASP8/CASP10 activates CASP7 and CASP3.
IKBKB phosphorylates NFKBIA.
NFKBIA dissociates from RELA/NFKB1.
RELA/NFKB1 induces expression of CFLAR.
MAP3K14 phosphorylates CHUK.
MAP3K5 activates MAP2K4/MAP2K7.
MAP3K8 activates MAP2K4/MAP2K7.
MAP3K8 phosphorylates MAP2K1.
MAP2K1 phosphorylates MAPK1/MAPK3.
MAPK1/MAPK3 acts indirectly on RPS6KA5/RPS6KA4.
RIPK1 binds RIPK3.
RIPK1 activates FADD by phosphorylation.
FADD activates CASP8/CASP10.
PGAM5 activates DNM1L by dephosphorylation.
TNF/LTA activates TNFRSF1B.
TNFRSF1B activates TRAF2 and DAB2IP.
TNFRSF1B indirectly activates IRF1.
TRAF2 activates PIK3CB group (PIK3CB, PIK3CD, PIK3CA, PIK3R2, PIK3R3, PIK3R1), MAP3K14 and BIRC2/109257521 [BIRC2_3].
MAP3K14 phosphorylates IKBKG group (IKBKG, IKBKB, CHUK, 109261721 [IKBKG]).
IKBKG group phosphorylates NFKBIA.
PIK3CB group acts indirectly on AKT3/AKT2/AKT1 (phosphorylation).
BIRC2/109257521 [BIRC2_3] activates RIPK1.
RIPK1 activates MAP2K3.
MAP2K3 phosphorylates MAPK11 group.
DAB2IP acts indirectly on MAPK8/MAPK10/MAPK9.
MAPK8/MAPK10/MAPK9 phosphorylates JUN.
IRF1 induces expression of IFNB1.

## Genes
PIK3CB (109259912): phosphatidylinositol 4,5-bisphosphate 3-kinase catalytic subunit beta isoform [K00922; EC 2.7.1.153]
PIK3CD (109274075): phosphatidylinositol 4,5-bisphosphate 3-kinase catalytic subunit delta isoform isoform X1 [K00922; EC 2.7.1.153]
PIK3CA (109275159): phosphatidylinositol 4,5-bisphosphate 3-kinase catalytic subunit alpha isoform [K00922; EC 2.7.1.153]
109257540: matrix metalloproteinase-3 (stromelysin 1, progelatinase) [K01394; EC 3.4.24.17]
MMP9 (109272345): matrix metalloproteinase-9 [K01403; EC 3.4.24.35]
CASP3 (109251018): caspase-3 isoform X1 [K02187; EC 3.4.22.56]
FADD (109246999): FAS-associated death domain protein [K02373]
NFKB1 (109247385): nuclear factor NF-kappa-B p105 subunit isoform X1 [K02580]
PIK3R2 (109247606): phosphatidylinositol 3-kinase regulatory subunit beta [K02649]
PIK3R3 (109266953): phosphatidylinositol 3-kinase regulatory subunit gamma [K02649]
PIK3R1 (109275060): phosphatidylinositol 3-kinase regulatory subunit alpha isoform X1 [K02649]
RIPK1 (109249466): receptor-interacting serine/threonine-protein kinase 1 [K02861; EC 2.7.11.1]
TNF (109260532): tumor necrosis factor [K03156]
TNFRSF1A (109276143): tumor necrosis factor receptor superfamily member 1A [K03158]
TRADD (109270786): tumor necrosis factor receptor type 1-associated DEATH domain protein isoform X1 [K03171]
TRAF1 (109269887): TNF receptor-associated factor 1 isoform X1 [K03172]
TRAF2 (109258781): TNF receptor-associated factor 2 isoform X1 [K03173; EC 2.3.2.27]
TRAF3 (109274594): TNF receptor-associated factor 3 [K03174]
MAP2K1 (109262816): dual specificity mitogen-activated protein kinase kinase 1 isoform X1 [K04368; EC 2.7.12.2]
MAPK1 (109259699): mitogen-activated protein kinase 1 [K04371; EC 2.7.11.24]
MAPK3 (109261343): mitogen-activated protein kinase 3 [K04371; EC 2.7.11.24]
ATF4 (109265586): cyclic AMP-dependent transcription factor ATF-4 [K04374]
FOS (109253856): proto-oncogene c-Fos [K04379]
FAS (109255367): tumor necrosis factor receptor superfamily member 6 [K04390]
CASP7 (109272923): caspase-7 [K04397; EC 3.4.22.60]
CASP8 (109260762): caspase-8 isoform X1 [K04398; EC 3.4.22.61]
CASP10 (109260756): caspase-10 [K04400; EC 3.4.22.63]
TAB1 (109265583): TGF-beta-activated kinase 1 and MAP3K7-binding protein 1 isoform X1 [K04403]
TAB2 (109252493): TGF-beta-activated kinase 1 and MAP3K7-binding protein 2 [K04404]
MAP3K8 (109276338): mitogen-activated protein kinase kinase kinase 8 [K04415; EC 2.7.11.25]
MAP3K5 (109249879): mitogen-activated protein kinase kinase kinase 5 isoform X1 [K04426; EC 2.7.11.25]
MAP3K7 (109263420): mitogen-activated protein kinase kinase kinase 7 isoform X1 [K04427; EC 2.7.11.25]
MAP2K4 (109246076): dual specificity mitogen-activated protein kinase kinase 4 [K04430; EC 2.7.12.2]
MAP2K7 (109254200): dual specificity mitogen-activated protein kinase kinase 7 isoform X1 [K04431; EC 2.7.12.2]
MAP2K3 (109245742): dual specificity mitogen-activated protein kinase kinase 3 [K04432; EC 2.7.12.2]
MAP2K6 (109277026): dual specificity mitogen-activated protein kinase kinase 6 isoform X1 [K04433; EC 2.7.12.2]
MAPK8 (109264550): mitogen-activated protein kinase 8 isoform X1 [K04440; EC 2.7.11.24]
MAPK10 (109276314): mitogen-activated protein kinase 10 isoform X1 [K04440; EC 2.7.11.24]
MAPK9 (109278973): mitogen-activated protein kinase 9 isoform X1 [K04440; EC 2.7.11.24]
MAPK11 (109265257): LOW QUALITY PROTEIN: mitogen-activated protein kinase 11 [K04441; EC 2.7.11.24]
MAPK12 (109265767): mitogen-activated protein kinase 12 isoform X1 [K04441; EC 2.7.11.24]
MAPK14 (109271512): mitogen-activated protein kinase 14 isoform X1 [K04441; EC 2.7.11.24]
MAPK13 (109271515): mitogen-activated protein kinase 13 isoform X1 [K04441; EC 2.7.11.24]
RPS6KA5 (109274454): ribosomal protein S6 kinase alpha-5 isoform X1 [K04445; EC 2.7.11.1]
JUN (109266785): transcription factor AP-1 [K04448]
ATF2 (109273371): cyclic AMP-dependent transcription factor ATF-2 isoform X1 [K04450]
AKT3 (109251379): RAC-gamma serine/threonine-protein kinase isoform X1 [K04456; EC 2.7.11.1]
AKT2 (109256570): RAC-beta serine/threonine-protein kinase [K04456; EC 2.7.11.1]
AKT1 (109257810): RAC-alpha serine/threonine-protein kinase isoform X1 [K04456; EC 2.7.11.1]
MAP3K14 (109258173): mitogen-activated protein kinase kinase kinase 14 isoform X1 [K04466; EC 2.7.11.25]
CHUK (109272766): inhibitor of nuclear factor kappa-B kinase subunit alpha isoform X1 [K04467; EC 2.7.11.10]
IL1B (109264508): interleukin-1 beta [K04519]
SOCS3 (109276855): suppressor of cytokine signaling 3 isoform X1 [K04696]
CFLAR (109260755): CASP8 and FADD-like apoptosis regulator isoform X1 [K04724]
XIAP (109250719): E3 ubiquitin-protein ligase XIAP [K04725; EC 2.3.2.27]
NFKBIA (109253320): NF-kappa-B inhibitor alpha [K04734]
RELA (109246747): transcription factor p65 isoform X1 [K04735]
TNFRSF1B (109274128): tumor necrosis factor receptor superfamily member 1B [K05141]
IL18R1 (109254561): interleukin 18 receptor 1 [K05173]
IL6 (109263814): interleukin-6 isoform X1 [K05405]
IFNB1 (109247124): interferon beta [K05415]
LIF (109253578): leukemia inhibitory factor [K05419]
CSF2 (109250814): granulocyte-macrophage colony-stimulating factor [K05427]
IL15 (109249743): interleukin 15 [K05433]
VEGFD (109248315): vascular endothelial growth factor D [K05449]
VEGFC (109257848): vascular endothelial growth factor C [K05449]
CSF1 (109272007): macrophage colony-stimulating factor 1 isoform X1 [K05453]
LTA (109260533): lymphotoxin-alpha isoform X1 [K05468]
109277737: C-X-C motif chemokine 1/2/3 [K05505]
CX3CL1 (109270874): C-X3-C motif chemokine 1 [K05508]
ITCH (109272538): E3 ubiquitin-protein ligase Itchy homolog isoform X1 [K05632; EC 2.3.2.26]
CREB1 (109265159): cyclic AMP-responsive element-binding protein 1 isoform X1 [K05870]
JAG1 (109274705): jagged-1 [K06052]
ADAM17 (109268814): disintegrin and metalloproteinase domain-containing protein 17 isoform X1 [K06059; EC 3.4.24.86]
ICAM1 (109254118): intercellular adhesion molecule 1 isoform X1 [K06490]
SELE (109252116): E-selectin [K06494]
VCAM1 (109271930): vascular cell adhesion protein 1 isoform X1 [K06527]
IKBKB (109262264): inhibitor of nuclear factor kappa-B kinase subunit beta isoform X1 [K07209; EC 2.7.11.10]
IKBKG (109261148): NF-kappa-B essential modulator [K07210]
109261721: NF-kappa-B essential modulator-like [K07210]
MMP14 (109255047): matrix metalloproteinase-14 (membrane-inserted) [K07763; EC 3.4.24.80]
CYLD (109270945): ubiquitin carboxyl-terminal hydrolase CYLD isoform X1 [K08601; EC 3.4.19.12]
RIPK3 (109254967): receptor-interacting serine/threonine-protein kinase 3 isoform X1 [K08847; EC 2.7.11.1]
JUNB (109254035): transcription factor jun-B [K09028]
CREB5 (109263891): cyclic AMP-responsive element-binding protein 5 isoform X1 [K09047]
CREB3L1 (109245089): cyclic AMP-responsive element-binding protein 3-like protein 1 [K09048]
CREB3L3 (109255940): cyclic AMP-responsive element-binding protein 3-like protein 3 isoform X1 [K09048]
CREB3L4 (109256215): cyclic AMP-responsive element-binding protein 3-like protein 4 isoform X1 [K09048]
CREB3L2 (109269067): cyclic AMP-responsive element-binding protein 3-like protein 2 isoform X1 [K09048]
CREB3 (109270166): cyclic AMP-responsive element-binding protein 3 [K09048]
ATF6B (109260558): cyclic AMP-dependent transcription factor ATF-6 beta isoform X1 [K09049]
BCL3 (109253262): B-cell lymphoma 3 protein isoform X1 [K09258]
IRF1 (109250891): interferon regulatory factor 1 [K09444]
BAG4 (109262309): BAG family molecular chaperone regulator 4 isoform X1 [K09558]
TRAF5 (109254870): TNF receptor-associated factor 5 isoform X1 [K09849]
CEBPB (109272282): CCAAT/enhancer-binding protein beta-like [K10048]
109272283: CCAAT/enhancer-binding protein beta [K10048]
NOD2 (109270946): nucleotide-binding oligomerization domain-containing protein 2 isoform X1 [K10165]
TNFAIP3 (109249867): tumor necrosis factor alpha-induced protein 3 [K11859; EC 3.4.19.12]
PTGS2 (109253602): prostaglandin G/H synthase 2 [K11987; EC 1.14.99.1]
CCL5 (109251958): C-C motif chemokine 5 [K12499]
CXCL10 (109277489): C-X-C motif chemokine 10 [K12671]
TAB3 (109249383): TGF-beta-activated kinase 1 and MAP3K7-binding protein 3 isoform X1 [K12793]
109251929: C-C motif chemokine 2 [K14624]
CCL20 (109264751): C-C motif chemokine 20 [K14625]
PGAM5 (109260670): serine/threonine-protein phosphatase PGAM5, mitochondrial isoform X1 [K15637; EC 3.1.3.16]
109257521: baculoviral IAP repeat-containing protein 3-like [K16060]
BIRC2 (109257526): baculoviral IAP repeat-containing protein 2 [K16060]
EDN1 (109249630): endothelin-1 isoform X1 [K16366]
RPS6KA4 (109246983): ribosomal protein S6 kinase alpha-4 [K16510; EC 2.7.11.1]
DNM1L (109268813): dynamin-1-like protein isoform X1 [K17065; EC 3.6.5.5]
DAB2IP (109269863): disabled homolog 2-interacting protein isoform X1 [K19901]
FRMD8 (109246728): FERM domain-containing protein 8 [K23972]

This pathway is TNF signaling pathway - Panthera pardus (leopard).
KEGG pathway ppad04668
Class: Environmental Information Processing > Signal transduction

Tumor necrosis factor (TNF), as a critical cytokine, can induce a wide range of intracellular signal pathways including apoptosis and cell survival as well as inflammation and immunity. Activated TNF is assembled to a homotrimer and binds to its receptors (TNFR1, TNFR2) resulting in the trimerization of TNFR1 or TNFR2. TNFR1 is expressed by nearly all cells and is the major receptor for TNF (also called TNF-alpha). In contrast, TNFR2 is expressed in limited cells such as CD4 and CD8 T lymphocytes, endothelial cells, microglia, oligodendrocytes, neuron subtypes, cardiac myocytes, thymocytes and human mesenchymal stem cells. It is the receptor for both TNF and LTA (also called TNF-beta). Upon binding of the ligand, TNFR mediates the association of some adaptor proteins such as TRADD or TRAF2, which in turn initiate recruitment of signal transducers. TNFR1 signaling induces activation of many genes, primarily controlled by two distinct pathways, NF-kappa B pathway and the MAPK cascade, or apoptosis and necroptosis. TNFR2 signaling activates NF-kappa B pathway including PI3K-dependent NF-kappa B pathway and JNK pathway leading to survival.
